UDP-N-acetyl-alpha-D-glucosamine biosynthesis in Tepidimonas thermarum

Class: Nucleotide-sugar biosynthesis. Proteins placed by automatic annotation (unreviewed entries).

Sub-pathway: UDP-N-acetyl-alpha-D-glucosamine from N-acetyl-alpha-D-glucosamine 1-phosphate
Step 1 of 1: UDP-N-acetylglucosamine diphosphorylase (EC 2.7.7.23); glucosamine-1-phosphate N-acetyltransferase (EC 2.3.1.157). Genes: glmU (Tther_01169, A0A554X2K8)
  N-acetyl-alpha-D-glucosamine 1-phosphate + UTP + H(+) = UDP-N-acetyl-alpha-D-glucosamine + diphosphate [RHEA:13509]
  alpha-D-glucosamine 1-phosphate + acetyl-CoA = N-acetyl-alpha-D-glucosamine 1-phosphate + CoA + H(+) [RHEA:13725]
